# Nucleotide metabolism > purines > catabolism > S-allantoin synthase (TTL)

Organism: Citrus clementina
Source: MapMan bin assignment (PLAZA 5.0)

Genes assigned to this bin (1):
- LOC18046918 (uric acid degradation bifunctional protein TTL)

Identifier: 6.1.5.6
Parent bin: Nucleotide metabolism > purines > catabolism
